(S)-lactate fermentation to propanoate, acetate and hydrogen in Fistulifera solaris
Subsystem of 16bestgem Fistulifera solaris, a genome-scale metabolic model of Fistulifera solaris. It holds 6 reactions and 38 genes.

1. fumarate hydratase, class I
   (S)-malate <=> fumarate + H2O  (cytosol)
   Genes: (FisN_UnNu106 and FisN_9Hh362 and FisN_9Hu360 and FisN_9Lh362 and FisN_5Hu270) or (FisN_4Lh585 and FisN_4Hh585) or (FisN_14Hh278 and FisN_14Lh278) or (FisN_9Hu360 and FisN_9Lh362 and FisN_9Hh362)

2. succinate dehydrogenase (ubiquinone) cytochrome b560 subunit
   a menaquinol + fumarate <=> a menaquinone + succinate  (cytosol)
   Genes: (FisN_15Lh182 and FisN_15Hh182) or (FisN_10Lh148 and FisN_10Hh148) or (FisN_18Hh084 and FisN_18Lh084) or (FisN_11Hh010 and FisN_11Lh010) or (FisN_24Hh229 and FisN_24Lh229)

3. malate dehydrogenase
   (S)-malate + NAD+ <=> oxaloacetate + NADH + H+  (cytosol)
   Genes: (FisN_17Hh116 and FisN_17Lh116) or (FisN_17Lh106 and FisN_17Hh106) or (FisN_8Lh396 and FisN_8Hh396) or (FisN_8Lh356 and FisN_8Hh356)

4. phosphate acetyltransferase
   phosphate + acetyl-CoA <=> acetyl phosphate + coenzyme A  (cytosol)
   Genes: (FisN_1Hh633 and FisN_19Hh247 and FisN_1Lh633 and FisN_19Lh247) or (FisN_1Hh633 and FisN_1Lh633)

5. formate C-acetyltransferase
   acetyl-CoA + formate <=> pyruvate + coenzyme A  (cytosol)
   Genes: FisN_27Hh076 and FisN_27Lh076

6. pyruvate carboxylase
   pyruvate + hydrogencarbonate + ATP => H+ + oxaloacetate + ADP + phosphate  (cytosol)
   Genes: (FisN_2Hu028 and FisN_2Lh013 and FisN_2Hh013) or (FisN_25Hh031 and FisN_25Lh031)